Tetrahydrofolate interconversion in Orenia metallireducens

Class: One-carbon metabolism. Proteins placed by automatic annotation (unreviewed entries).

Member: glycine hydroxymethyltransferase (EC 2.1.2.1). Genes: glyA (U472_15110, A0A1C0A6A1), glyA (SAMN06265827_10844, A0A285GNL7)
  (6R)-5,10-methylene-5,6,7,8-tetrahydrofolate + glycine + H2O = (6S)-5,6,7,8-tetrahydrofolate + L-serine [RHEA:15481]
Member: formate--tetrahydrofolate ligase (EC 6.3.4.3). Genes: fhs (U472_15300, A0A1C0A6T1), fhs (SAMN06265827_1087, A0A285GK29)
  (6S)-5,6,7,8-tetrahydrofolate + formate + ATP = (6R)-10-formyltetrahydrofolate + ADP + phosphate [RHEA:20221]
Member: methylenetetrahydrofolate dehydrogenase (NADP(+)) (EC 1.5.1.5); methenyltetrahydrofolate cyclohydrolase (EC 3.5.4.9). Genes: folD (U472_05660, A0A1C0A9L8)
  (6R)-5,10-methylene-5,6,7,8-tetrahydrofolate + NADP(+) = (6R)-5,10-methenyltetrahydrofolate + NADPH [RHEA:22812]
  (6R)-5,10-methenyltetrahydrofolate + H2O = (6R)-10-formyltetrahydrofolate + H(+) [RHEA:23700]
Member: methenyltetrahydrofolate cyclohydrolase (EC 3.5.4.9); methylenetetrahydrofolate dehydrogenase (NADP(+)) (EC 1.5.1.5). Genes: folD (SAMN06265827_12124, A0A285HLT0)
  (6R)-5,10-methenyltetrahydrofolate + H2O = (6R)-10-formyltetrahydrofolate + H(+) [RHEA:23700]
  (6R)-5,10-methylene-5,6,7,8-tetrahydrofolate + NADP(+) = (6R)-5,10-methenyltetrahydrofolate + NADPH [RHEA:22812]
Other members. Genes: U472_08815 (A0A1C0A781), SAMN06265827_10930 (A0A285GNH7)
